# Predicted complex ARID3A-ARID3B-ARID3C-CELA2A
Organism: Homo sapiens
Complex Portal accession: CPX-17449

Components:
- ARID3C (AT-rich interactive domain-containing protein 3C, UniProt A6NKF2)
- CELA2A (Chymotrypsin-like elastase family member 2A, UniProt P08217)
- ARID3B (AT-rich interactive domain-containing protein 3B, UniProt Q8IVW6)
- ARID3A (AT-rich interactive domain-containing protein 3A, UniProt Q99856)

hu.MAP: huMAP3_15348.1
Evidence: machine learning method evidence used in automatic assertion (ECO:0008004)